Biosynthesis of unsaturated fatty acids - Panthera pardus (leopard)
KEGG pathway ppad01040
Organism: Panthera pardus (leopard) (Eukaryotes > Animals > Mammals > Carnivora)
The steps and any description are KEGG's general ones. This genome's genes are matched to them by orthology.
Class: Metabolism > Lipid metabolism

## beta-Oxidation, peroxisome, VLCFA (module M00861, complete in this genome)
1. (6Z,9Z,12Z,15Z,18Z,21Z)-Tetracosahexaenoyl-CoA => (2E,6Z,9Z,12Z,15Z,18Z,21Z)-Tetracosaheptaenoyl-CoA. (6Z,9Z,12Z,15Z,18Z,21Z)-Tetracosahexaenoyl-CoA + Oxygen <=> (2E,6Z,9Z,12Z,15Z,18Z,21Z)-Tetracosaheptaenoyl-CoA + Hydrogen peroxide (R07934, EC 1.3.3.6). Catalysed by acyl-CoA oxidase: ACOX3 (109269729), ACOX1 (109276909).
2. (2E,6Z,9Z,12Z,15Z,18Z,21Z)-Tetracosaheptaenoyl-CoA => (3R,6Z,9Z,12Z,15Z,18Z,21Z)-3-Hydroxytetracosahexaenoyl-CoA. (3R,6Z,9Z,12Z,15Z,18Z,21Z)-3-Hydroxytetracosahexaenoyl-CoA <=> (2E,6Z,9Z,12Z,15Z,18Z,21Z)-Tetracosaheptaenoyl-CoA + H2O (R07935, EC 4.2.1.119). Catalysed by (3R)-3-hydroxyacyl-CoA dehydrogenase / 3a,7a,12a-trihydroxy-5b-cholest-24-enoyl-CoA hydratase / enoyl-CoA hydratase 2: HSD17B4 (109278892).
3. (3R,6Z,9Z,12Z,15Z,18Z,21Z)-3-Hydroxytetracosahexaenoyl-CoA => (6Z,9Z,12Z,15Z,18Z,21Z)-3-Oxotetracosahexaenoyl-CoA. (3R,6Z,9Z,12Z,15Z,18Z,21Z)-3-Hydroxytetracosahexaenoyl-CoA + NAD+ <=> (6Z,9Z,12Z,15Z,18Z,21Z)-3-Oxotetracosahexaenoyl-CoA + NADH + H+ (R07936, EC 1.1.1.-). Catalysed by (3R)-3-hydroxyacyl-CoA dehydrogenase / 3a,7a,12a-trihydroxy-5b-cholest-24-enoyl-CoA hydratase / enoyl-CoA hydratase 2: HSD17B4.
4. (6Z,9Z,12Z,15Z,18Z,21Z)-3-Oxotetracosahexaenoyl-CoA => (4Z,7Z,10Z,13Z,16Z,19Z)-Docosahexaenoyl-CoA. (4Z,7Z,10Z,13Z,16Z,19Z)-Docosahexaenoyl-CoA + Acetyl-CoA <=> CoA + (6Z,9Z,12Z,15Z,18Z,21Z)-3-Oxotetracosahexaenoyl-CoA (R07937, EC 2.3.1.16, 2.3.1.176). Catalysed by acetyl-CoA acyltransferase 1: ACAA1 (109248748); sterol carrier protein 2: SCP2 (109266864).
5. New starting compound: (6Z,9Z,12Z,15Z,18Z)-Tetracosapentaenoyl-CoA => (2E,6Z,9Z,12Z,15Z,18Z)-Tetracosahexaenoyl-CoA. (6Z,9Z,12Z,15Z,18Z)-Tetracosapentaenoyl-CoA + Oxygen <=> (2E,6Z,9Z,12Z,15Z,18Z)-Tetracosahexaenoyl-CoA + Hydrogen peroxide (R07950, EC 1.3.3.6). Catalysed by acyl-CoA oxidase: ACOX3, ACOX1.
6. (2E,6Z,9Z,12Z,15Z,18Z)-Tetracosahexaenoyl-CoA => (3R,6Z,9Z,12Z,15Z,18Z)-3-Hydroxytetracosapentaenoyl-CoA. (3R,6Z,9Z,12Z,15Z,18Z)-3-Hydroxytetracosapentaenoyl-CoA <=> (2E,6Z,9Z,12Z,15Z,18Z)-Tetracosahexaenoyl-CoA + H2O (R07951, EC 4.2.1.119). Catalysed by (3R)-3-hydroxyacyl-CoA dehydrogenase / 3a,7a,12a-trihydroxy-5b-cholest-24-enoyl-CoA hydratase / enoyl-CoA hydratase 2: HSD17B4.
7. (3R,6Z,9Z,12Z,15Z,18Z)-3-Hydroxytetracosapentaenoyl-CoA => (6Z,9Z,12Z,15Z,18Z)-3-Oxotetracosapentaenoyl-CoA. (3R,6Z,9Z,12Z,15Z,18Z)-3-Hydroxytetracosapentaenoyl-CoA + NAD+ <=> (6Z,9Z,12Z,15Z,18Z)-3-Oxotetracosapentaenoyl-CoA + NADH + H+ (R07952, EC 1.1.1.-). Catalysed by (3R)-3-hydroxyacyl-CoA dehydrogenase / 3a,7a,12a-trihydroxy-5b-cholest-24-enoyl-CoA hydratase / enoyl-CoA hydratase 2: HSD17B4.
8. (6Z,9Z,12Z,15Z,18Z)-3-Oxotetracosapentaenoyl-CoA => (4Z,7Z,10Z,13Z,16Z)-Docosapentaenoyl-CoA. (4Z,7Z,10Z,13Z,16Z)-Docosapentaenoyl-CoA + Acetyl-CoA <=> CoA + (6Z,9Z,12Z,15Z,18Z)-3-Oxotetracosapentaenoyl-CoA (R07953, EC 2.3.1.16, 2.3.1.176). Catalysed by acetyl-CoA acyltransferase 1: ACAA1; sterol carrier protein 2: SCP2.

## Further reactions
Palmitoyl-CoA => Hexadecanoic acid. Palmitoyl-CoA + H2O <=> CoA + Hexadecanoic acid (R01274, EC 3.1.2.2). Catalysed by acyl-coenzyme A thioesterase 7: ACOT7 (109274019).
Palmitoyl-CoA => 3-Oxostearoyl-CoA + CO2 + CoA. Malonyl-CoA + Palmitoyl-CoA <=> 3-Oxostearoyl-CoA + CoA + CO2 (R07758, EC 2.3.1.199). Catalysed by elongation of very long chain fatty acids protein 6: ELOVL6 (109248175).
3-Oxostearoyl-CoA + NADPH + H+ => NADP+ + 3-Hydroxyoctadecanoyl-CoA. 3-Oxostearoyl-CoA + NADPH + H+ <=> 3-Hydroxyoctadecanoyl-CoA + NADP+ (R07759, EC 1.1.1.330). Catalysed by 17beta-estradiol 17-dehydrogenase / very-long-chain 3-oxoacyl-CoA reductase: HSD17B12 (109279204).
3-Hydroxyoctadecanoyl-CoA => (2E)-Octadecenoyl-CoA. 3-Hydroxyoctadecanoyl-CoA <=> (2E)-Octadecenoyl-CoA + H2O (R07760, EC 4.2.1.134). Catalysed by very-long-chain (3R)-3-hydroxyacyl-CoA dehydratase: HACD4 (109247052), HACD3 (109262830), HACD2 (109266497), HACD1 (109273678).
NADPH + H+ + (2E)-Octadecenoyl-CoA => Stearoyl-CoA. (2E)-Octadecenoyl-CoA + NADPH + H+ <=> Stearoyl-CoA + NADP+ (R07761, EC 1.3.1.93). Catalysed by very-long-chain enoyl-CoA reductase: 109247758, TECR (109253922).
Stearoyl-CoA => Oleoyl-CoA. Stearoyl-CoA + 2 Ferrocytochrome b5 + Oxygen + 2 H+ <=> Oleoyl-CoA + 2 Ferricytochrome b5 + 2 H2O (R02222, EC 1.14.19.1). Catalysed by stearoyl-CoA desaturase (Delta-9 desaturase): SCD (109272770), SCD5 (109276814).
Oleoyl-CoA => (9Z)-Octadecenoic acid. Oleoyl-CoA + H2O <=> CoA + (9Z)-Octadecenoic acid (R08176, EC 3.1.2.2). Catalysed by acyl-coenzyme A thioesterase 7: ACOT7.
Linoleoyl-CoA => gamma-Linolenoyl-CoA. Linoleoyl-CoA + 2 Ferrocytochrome b5 + Oxygen + 2 H+ <=> gamma-Linolenoyl-CoA + 2 Ferricytochrome b5 + 2 H2O (R03814, EC 1.14.19.3). Catalysed by acyl-CoA 6-desaturase (Delta-6 desaturase): FADS2 (109246554), 109261216.
gamma-Linolenoyl-CoA => (6Z,9Z,12Z)-Octadecatrienoic acid. gamma-Linolenoyl-CoA + H2O <=> CoA + (6Z,9Z,12Z)-Octadecatrienoic acid (R08181, EC 3.1.2.2). Catalysed by acyl-coenzyme A thioesterase 7: ACOT7.
Linoleoyl-CoA => Linoleate. Linoleoyl-CoA + H2O <=> CoA + Linoleate (R08177, EC 3.1.2.2). Catalysed by acyl-coenzyme A thioesterase 7: ACOT7.
(9Z,12Z,15Z)-Octadecatrienoyl-CoA => (6Z,9Z,12Z,15Z)-Octadecatetraenoyl-CoA. (9Z,12Z,15Z)-Octadecatrienoyl-CoA + 2 Ferrocytochrome b5 + Oxygen + 2 H+ <=> (6Z,9Z,12Z,15Z)-Octadecatetraenoyl-CoA + 2 Ferricytochrome b5 + 2 H2O (R07933, EC 1.14.19.3). Catalysed by acyl-CoA 6-desaturase (Delta-6 desaturase): FADS2, 109261216.
(9Z,12Z,15Z)-Octadecatrienoyl-CoA => (9Z,12Z,15Z)-Octadecatrienoic acid. (9Z,12Z,15Z)-Octadecatrienoyl-CoA + H2O <=> CoA + (9Z,12Z,15Z)-Octadecatrienoic acid (R08178, EC 3.1.2.2). Catalysed by acyl-coenzyme A thioesterase 7: ACOT7.
Oleoyl-CoA => (6Z,9Z)-Octadecadienoyl-CoA. Oleoyl-CoA + 2 Ferrocytochrome b5 + Oxygen + 2 H+ <=> (6Z,9Z)-Octadecadienoyl-CoA + 2 Ferricytochrome b5 + 2 H2O (R12167, EC 1.14.19.3). Catalysed by acyl-CoA 6-desaturase (Delta-6 desaturase): FADS2, 109261216.
Stearoyl-CoA => Octadecanoic acid. Stearoyl-CoA + H2O <=> CoA + Octadecanoic acid (R08174, EC 3.1.2.2). Catalysed by acyl-coenzyme A thioesterase 7: ACOT7.
(9Z,12Z,15Z,18Z,21Z)-Tetracosapentaenoyl-CoA => (6Z,9Z,12Z,15Z,18Z,21Z)-Tetracosahexaenoyl-CoA. (9Z,12Z,15Z,18Z,21Z)-Tetracosapentaenoyl-CoA + 2 Ferrocytochrome b5 + Oxygen + 2 H+ <=> (6Z,9Z,12Z,15Z,18Z,21Z)-Tetracosahexaenoyl-CoA + 2 Ferricytochrome b5 + 2 H2O (R11110, EC 1.14.19.3). Catalysed by acyl-CoA 6-desaturase (Delta-6 desaturase): FADS2, 109261216.
(9Z,12Z,15Z,18Z)-Tetracosatetraenoyl-CoA => (6Z,9Z,12Z,15Z,18Z)-Tetracosapentaenoyl-CoA. (9Z,12Z,15Z,18Z)-Tetracosatetraenoyl-CoA + 2 Ferrocytochrome b5 + Oxygen + 2 H+ <=> (6Z,9Z,12Z,15Z,18Z)-Tetracosapentaenoyl-CoA + 2 Ferricytochrome b5 + 2 H2O (R11111, EC 1.14.19.3). Catalysed by acyl-CoA 6-desaturase (Delta-6 desaturase): FADS2, 109261216.
Icosenoyl-CoA => (8Z,11Z)-Icosadienoyl-CoA. Icosenoyl-CoA + 2 Ferrocytochrome b5 + Oxygen + 2 H+ <=> (8Z,11Z)-Icosadienoyl-CoA + 2 Ferricytochrome b5 + 2 H2O (R12168, EC 1.14.19.3). Catalysed by acyl-CoA 6-desaturase (Delta-6 desaturase): FADS2, 109261216.
(8Z,11Z)-Icosadienoyl-CoA => (5Z,8Z,11Z)-Icosatrienoyl-CoA. (8Z,11Z)-Icosadienoyl-CoA + 2 Ferrocytochrome b5 + Oxygen + 2 H+ <=> (5Z,8Z,11Z)-Icosatrienoyl-CoA + 2 Ferricytochrome b5 + 2 H2O (R12169, EC 1.14.19.44). Catalysed by acyl-CoA (8-3)-desaturase (Delta-5 desaturase): FADS1 (109246555).
(11Z,14Z,17Z)-Icosatrienoyl-CoA => (8Z,11Z,14Z,17Z)-Icosatetraenoyl-CoA. (11Z,14Z,17Z)-Icosatrienoyl-CoA + 2 Ferrocytochrome b5 + Oxygen + 2 H+ <=> (8Z,11Z,14Z,17Z)-Icosatetraenoyl-CoA + 2 Ferricytochrome b5 + 2 H2O (R12170, EC 1.14.19.3). Catalysed by acyl-CoA 6-desaturase (Delta-6 desaturase): FADS2, 109261216.
(8Z,11Z,14Z,17Z)-Icosatetraenoyl-CoA => (5Z,8Z,11Z,14Z,17Z)-Icosapentaenoyl-CoA. (8Z,11Z,14Z,17Z)-Icosatetraenoyl-CoA + 2 Ferrocytochrome b5 + Oxygen + 2 H+ <=> (5Z,8Z,11Z,14Z,17Z)-Icosapentaenoyl-CoA + 2 Ferricytochrome b5 + 2 H2O (R11060, EC 1.14.19.44). Catalysed by acyl-CoA (8-3)-desaturase (Delta-5 desaturase): FADS1.
(11Z,14Z)-Icosadienoyl-CoA => 8,11,14-Eicosatrienoyl-CoA. (11Z,14Z)-Icosadienoyl-CoA + 2 Ferrocytochrome b5 + Oxygen + 2 H+ <=> 8,11,14-Eicosatrienoyl-CoA + 2 Ferricytochrome b5 + 2 H2O (R12171, EC 1.14.19.3). Catalysed by acyl-CoA 6-desaturase (Delta-6 desaturase): FADS2, 109261216.
8,11,14-Eicosatrienoyl-CoA => Arachidonyl-CoA. 8,11,14-Eicosatrienoyl-CoA + 2 Ferrocytochrome b5 + Oxygen + 2 H+ <=> Arachidonyl-CoA + 2 Ferricytochrome b5 + 2 H2O (R11059, EC 1.14.19.44). Catalysed by acyl-CoA (8-3)-desaturase (Delta-5 desaturase): FADS1.
Palmitoyl-CoA => Sapienoyl-CoA. Palmitoyl-CoA + 2 Ferrocytochrome b5 + Oxygen + 2 H+ <=> Sapienoyl-CoA + 2 Ferricytochrome b5 + 2 H2O (R12172, EC 1.14.19.3). Catalysed by acyl-CoA 6-desaturase (Delta-6 desaturase): FADS2, 109261216.
Palmitoyl-CoA => Palmitoleoyl-CoA. Palmitoyl-CoA + 2 Ferrocytochrome b5 + Oxygen + 2 H+ <=> Palmitoleoyl-CoA + 2 Ferricytochrome b5 + 2 H2O (R12173, EC 1.14.19.1). Catalysed by stearoyl-CoA desaturase (Delta-9 desaturase): SCD, SCD5.

## Other genes on the map
109270057: bile acid-CoA:amino acid N-acyltransferase [K00659; EC 2.3.1.65, 3.1.2.27, 3.1.2.2]
109270058: bile acid-CoA:amino acid N-acyltransferase [K00659; EC 2.3.1.65, 3.1.2.27, 3.1.2.2]
ELOVL2 (109249646): elongation of very long chain fatty acids protein 2 [K10205; EC 2.3.1.199]
ELOVL5 (109271763): elongation of very long chain fatty acids protein 5 [K10244; EC 2.3.1.199]
ELOVL1 (109254788): elongation of very long chain fatty acids protein 1 [K10247; EC 2.3.1.199]
ELOVL3 (109272814): elongation of very long chain fatty acids protein 3 [K10248; EC 2.3.1.199]
ELOVL4 (109263327): elongation of very long chain fatty acids protein 4 [K10249; EC 2.3.1.199]
109276187: elongation of very long chain fatty acids protein 4 [K10249; EC 2.3.1.199]
ELOVL7 (109246364): elongation of very long chain fatty acids protein 7 [K10250; EC 2.3.1.199]

## Modules complete in this genome
Fatty acid elongation in endoplasmic reticulum (M00415)
beta-Oxidation, peroxisome, VLCFA (M00861)
